Anaplerotic Reactions in Streptacidiphilus oryzae TH49
Subsystem of EMBL GEMs Streptacidiphilus oryzae TH49, a genome-scale metabolic model of Streptacidiphilus oryzae TH49. It holds 6 reactions and 7 genes.
The model file names no subsystems; reactions are grouped by the subsystem or pathway that their identifiers have in BiGG, VMH, KEGG or MetaCyc, so a group may be only a fragment of its pathway.

1. Malic enzyme (NAD) (ME1), EC 1.1.1.39
   L-Malate + NAD+ => CO2 + NADH + Pyruvate  (cytosol)
   Genes: WP_037572956.1

2. Malic enzyme (NADP) (ME2), EC 1.1.1.40
   L-Malate + NADP+ => CO2 + NADPH + Pyruvate  (cytosol)
   Genes: WP_037572956.1 or WP_037575916.1 or WP_051940109.1

3. Inorganic diphosphatase (PPA), EC 3.6.1.1
   H2O + Diphosphate => H+ + 2 Phosphate  (cytosol)
   Genes: WP_037574752.1 or WP_037574824.1

4. Inorganic triphosphatase (PPA2), EC 3.6.1.25
   H2O + Inorganic triphosphate => H+ + Phosphate + Diphosphate  (cytosol)
   Genes: WP_037574824.1

5. Phosphoenolpyruvate carboxylase (PPC), EC 4.1.1.31
   CO2 + H2O + Phosphoenolpyruvate => H+ + Oxaloacetate + Phosphate  (cytosol)
   Genes: WP_084704143.1

6. Phosphoenolpyruvate carboxykinase (PPCK), EC 4.1.1.49
   ATP + Oxaloacetate => ADP + CO2 + Phosphoenolpyruvate  (cytosol)
   Genes: WP_037579920.1